Organism: Microbacterium schleiferi. Proteins placed by automatic annotation (unreviewed entries).

Sub-pathway: heme O from protoheme
Step 1 of 1: heme o synthase (EC 2.5.1.141). Genes: ctaB (IT882_07110, A0A7S8RHS6)
  heme b + (2E,6E)-farnesyl diphosphate + H2O = Fe(II)-heme o + diphosphate [RHEA:28070]

Pathway: heme O biosynthesis (porphyrin-containing compound metabolism) in Microbacterium schleiferi.
